Tetrahydrofolate interconversion in Mangrovihabitans endophyticus

Class: One-carbon metabolism. Proteins placed by automatic annotation (unreviewed entries).

Member: glycine hydroxymethyltransferase (EC 2.1.2.1). Genes: glyA (GCM10012284_37080, A0A8J3C273), glyA (GCM10012284_32190, A0A8J3FP12)
  (6R)-5,10-methylene-5,6,7,8-tetrahydrofolate + glycine + H2O = (6S)-5,6,7,8-tetrahydrofolate + L-serine [RHEA:15481]
Member: methylenetetrahydrofolate reductase (NADH) (EC 1.5.1.54); methylenetetrahydrofolate reductase [NAD(P)H] (EC 1.5.1.20). Genes: metF (GCM10012284_00110, A0A8J3FK07)
  (6S)-5-methyl-5,6,7,8-tetrahydrofolate + NAD(+) = (6R)-5,10-methylene-5,6,7,8-tetrahydrofolate + NADH + H(+) [RHEA:19821]
Member: methenyltetrahydrofolate cyclohydrolase (EC 3.5.4.9); methylenetetrahydrofolate dehydrogenase (NADP(+)) (EC 1.5.1.5). Genes: folD (GCM10012284_26760, A0A8J3C0Y2)
  (6R)-5,10-methenyltetrahydrofolate + H2O = (6R)-10-formyltetrahydrofolate + H(+) [RHEA:23700]
  (6R)-5,10-methylene-5,6,7,8-tetrahydrofolate + NADP(+) = (6R)-5,10-methenyltetrahydrofolate + NADPH [RHEA:22812]
